Organism: Orchesella cincta. Proteins placed by automatic annotation (unreviewed entries).

Other members. Genes: Ocin01_08065 (A0A1D2N092)

Pathway: phospholipid metabolism (lipid metabolism) in Orchesella cincta.
